Organism: Lactuca sativa
Source: MapMan bin assignment (PLAZA 5.0)

Subgroup 1 (8):
Lsat_1_v5_gn_8_30781 Lsat_1_v5_gn_4_20860 Lsat_1_v5_gn_9_119180 Lsat_1_v5_gn_9_104581 Lsat_1_v5_gn_2_131360 Lsat_1_v5_gn_8_6561 Lsat_1_v5_gn_9_89140 Lsat_1_v5_gn_9_89121

Subgroup 2 (8):
Lsat_1_v5_gn_1_94280, Lsat_1_v5_gn_1_56061, Lsat_1_v5_gn_1_5380, Lsat_1_v5_gn_9_880, Lsat_1_v5_gn_9_42661, Lsat_1_v5_gn_9_42641, Lsat_1_v5_gn_7_85560, Lsat_1_v5_gn_3_126681

Subgroup 3 (2):
Lsat_1_v5_gn_2_131520, Lsat_1_v5_gn_8_6441

MapMan bin: Protein homeostasis > protein quality control > Hsp90 chaperone system
Identifier: 19.1.6
Parent bin: Protein homeostasis > protein quality control
Child terms with annotated genes: Protein homeostasis > protein quality control > Hsp90 chaperone system > chaperone (Hsp90) (8); Protein homeostasis > protein quality control > Hsp90 chaperone system > Hsp90-co-chaperone (P23) (8); Protein homeostasis > protein quality control > Hsp90 chaperone system > Hsp90-co-chaperone (SGT1) (2)
